A KEGG organism pathway
Organism: Corynebacterium auriscanis (Prokaryotes > Bacteria > Actinomycetota > Corynebacterium)
Genes are placed on KEGG's reference pathway by orthology. The organism may not use every step.
Only part of this genome's gene assignments is listed here.

## Reactions
* 5-Oxopentanoate <=> Glutarate. 5-Oxopentanoate + NAD+ + H2O <=> Glutarate + NADH + H+ (R02401, EC 1.2.1.20). Catalysed by succinate-semialdehyde dehydrogenase / glutarate-semialdehyde dehydrogenase: gabD1 (CAURIC_02735), gabD2 (CAURIC_07830), gabD3 (CAURIC_09110).
* Glutaryl-CoA => Crotonoyl-CoA. Glutaryl-CoA + Electron-transferring flavoprotein <=> Crotonoyl-CoA + Reduced electron-transferring flavoprotein + CO2 (R02488, EC 1.3.8.6). Catalysed by glutaryl-CoA dehydrogenase: mmgC1 (CAURIC_01450).
* Crotonoyl-CoA => (S)-3-Hydroxybutanoyl-CoA. (S)-3-Hydroxybutanoyl-CoA <=> Crotonoyl-CoA + H2O (R03026, EC 4.2.1.17). Catalysed by enoyl-CoA hydratase: echA1 (CAURIC_02490); 3-hydroxyacyl-CoA dehydrogenase / enoyl-CoA hydratase / 3-hydroxybutyryl-CoA epimerase: fadJ (CAURIC_01190).
* (S)-3-Hydroxybutanoyl-CoA <=> Acetoacetyl-CoA. (S)-3-Hydroxybutanoyl-CoA + NAD+ <=> Acetoacetyl-CoA + NADH + H+ (R01975, EC 1.1.1.35). Catalysed by 3-hydroxyacyl-CoA dehydrogenase / enoyl-CoA hydratase / 3-hydroxybutyryl-CoA epimerase: fadJ.
* Acetoacetyl-CoA => Acetyl-CoA. 2 Acetyl-CoA <=> CoA + Acetoacetyl-CoA (R00238, EC 2.3.1.9). Catalysed by acetyl-CoA C-acetyltransferase: fadA (CAURIC_01195), fadI (CAURIC_04605).
* Enzyme N6-(dihydrolipoyl)lysine => Enzyme N6-(lipoyl)lysine. Enzyme N6-(dihydrolipoyl)lysine + NAD+ <=> Enzyme N6-(lipoyl)lysine + NADH + H+ (R07618, EC 1.8.1.4). Catalysed by dihydrolipoyl dehydrogenase: lpd (CAURIC_10380).

This pathway is Lysine degradation - Corynebacterium auriscanis.
KEGG pathway caus00310
Class: Metabolism > Amino acid metabolism
